Phosphatidylinositol signaling pathway in Serinus canaria

Class: Signal transduction. Proteins placed by automatic annotation (unreviewed entries).

Member. Genes: INPP4A (A0A8C9NTV9)
  1D-myo-inositol 3,4-bisphosphate + H2O = 1D-myo-inositol 3-phosphate + phosphate [RHEA:43388]
  1D-myo-inositol 1,3,4-trisphosphate + H2O = 1D-myo-inositol 1,3-bisphosphate + phosphate [RHEA:43392]
